A KEGG organism pathway
Organism: Acinetobacter towneri (Prokaryotes > Bacteria > other Gammaproteobacteria > Acinetobacter)
Genes are placed on KEGG's reference pathway by orthology. The organism may not use every step.

## Reaction sequence 1
1) L-Aspartate => 4-Phospho-L-aspartate. ATP + L-Aspartate <=> ADP + 4-Phospho-L-aspartate (R00480, EC 2.7.2.4). Catalysed by aspartate kinase: J4G44_07285.
2) 4-Phospho-L-aspartate => L-Aspartate 4-semialdehyde. L-Aspartate 4-semialdehyde + Orthophosphate + NADP+ <=> 4-Phospho-L-aspartate + NADPH + H+ (R02291, EC 1.2.1.11). Catalysed by aspartate-semialdehyde dehydrogenase: asd (J4G44_04570).
3) L-Aspartate 4-semialdehyde <=> L-Homoserine. L-Homoserine + NAD+ <=> L-Aspartate 4-semialdehyde + NADH + H+ (R01773, EC 1.1.1.3). Catalysed by homoserine dehydrogenase: J4G44_03560. Alternatively: L-Homoserine + NADP+ <=> L-Aspartate 4-semialdehyde + NADPH + H+ (R01775, EC 1.1.1.3). Catalysed by homoserine dehydrogenase: J4G44_03560.
4) L-Homoserine => O-Phospho-L-homoserine. ATP + L-Homoserine <=> ADP + O-Phospho-L-homoserine (R01771, EC 2.7.1.39). Catalysed by phosphoserine / homoserine phosphotransferase: thrH (J4G44_11745); homoserine kinase type II: J4G44_01660.
5) O-Phospho-L-homoserine => L-Threonine. O-Phospho-L-homoserine + H2O <=> L-Threonine + Orthophosphate (R01466, EC 4.2.3.1). Catalysed by threonine synthase: J4G44_03555.

## Reaction sequence 2
1) 3-Phospho-D-glycerate <=> 3-Phosphonooxypyruvate. 3-Phospho-D-glycerate + NAD+ <=> 3-Phosphonooxypyruvate + NADH + H+ (R01513, EC 1.1.1.95). Catalysed by D-3-phosphoglycerate dehydrogenase / 2-oxoglutarate reductase: serA (J4G44_01260).
2) 3-Phosphonooxypyruvate <=> O-Phospho-L-serine. O-Phospho-L-serine + 2-Oxoglutarate <=> 3-Phosphonooxypyruvate + L-Glutamate (R04173, EC 2.6.1.52). Catalysed by phosphoserine aminotransferase: serC (J4G44_06625).
3) O-Phospho-L-serine => L-Serine. O-Phospho-L-serine + H2O <=> L-Serine + Orthophosphate (R00582, EC 3.1.3.3). Catalysed by phosphoserine phosphatase: serB (J4G44_02165); phosphoserine / homoserine phosphotransferase: thrH.

## Further reactions
L-Aspartate 4-semialdehyde => L-2,4-Diaminobutanoate. L-Glutamate + L-Aspartate 4-semialdehyde <=> 2-Oxoglutarate + L-2,4-Diaminobutanoate (R06977, EC 2.6.1.76). Catalysed by diaminobutyrate-2-oxoglutarate transaminase: J4G44_07050.
Glycine <=> L-Serine. 5,10-Methylenetetrahydrofolate + Glycine + H2O <=> Tetrahydrofolate + L-Serine (R00945, EC 2.1.2.1). Catalysed by glycine hydroxymethyltransferase: J4G44_10365.
L-Serine => Pyruvate. L-Serine <=> Pyruvate + Ammonia (R00220, EC 4.3.1.19). Catalysed by threonine dehydratase: ilvA (J4G44_09145).
Dihydrolipoylprotein => Lipoylprotein. Dihydrolipoylprotein + NAD+ <=> Lipoylprotein + NADH + H+ (R03815, EC 1.8.1.4). Catalysed by dihydrolipoyl dehydrogenase: J4G44_04825, lpdA (J4G44_05920).
L-2,4-Diaminobutanoate => 1,3-Diaminopropane. L-2,4-Diaminobutanoate <=> 1,3-Diaminopropane + CO2 (R07650, EC 4.1.1.86). Catalysed by L-2,4-diaminobutyrate decarboxylase: J4G44_07055.
L-Threonine => 2-Oxobutanoate. L-Threonine <=> 2-Oxobutanoate + Ammonia (R00996, EC 4.3.1.19). Catalysed by threonine dehydratase: ilvA.
L-Serine => Phosphatidylserine. CDP-diacylglycerol + L-Serine <=> CMP + Phosphatidylserine (R01800, EC 2.7.8.8). Catalysed by CDP-diacylglycerol---serine O-phosphatidyltransferase: pssA (J4G44_04790).
L-Serine => L-Tryptophan. L-Serine + Indoleglycerol phosphate <=> L-Tryptophan + D-Glyceraldehyde 3-phosphate + H2O (R02722, EC 4.2.1.20). Catalysed by tryptophan synthase alpha chain: trpA (J4G44_04950); tryptophan synthase beta chain: trpB (J4G44_00130), trpB (J4G44_08500).
D-Glycerate <=> Hydroxypyruvate. D-Glycerate + NAD+ <=> Hydroxypyruvate + NADH + H+ (R01388, EC 1.1.1.81). Catalysed by glyoxylate/hydroxypyruvate/2-ketogluconate reductase: J4G44_07545.
D-Glycerate <=> Hydroxypyruvate. D-Glycerate + NADP+ <=> Hydroxypyruvate + NADPH + H+ (R01392, EC 1.1.1.79, 1.1.1.81). Catalysed by glyoxylate/hydroxypyruvate/2-ketogluconate reductase: J4G44_07545.
2-Phospho-D-glycerate <=> 3-Phospho-D-glycerate (R01518, EC 5.4.2.12). Catalysed by 2,3-bisphosphoglycerate-independent phosphoglycerate mutase: J4G44_03525.

## Other genes on the map
gcvH (J4G44_08735): glycine cleavage system protein GcvH [K02437]

Name of this pathway: Glycine, serine and threonine metabolism - Acinetobacter towneri
KEGG pathway atg00260
Class: Metabolism > Amino acid metabolism

## Modules complete in this genome
Serine biosynthesis, glycerate-3P => serine (M00020)
Threonine biosynthesis, aspartate => homoserine => threonine (M00018)
